One subsystem of Photobacterium_phosphoreum_A12_bc58__testmultiplegenomes.RAST.fbamodel (TheMEMOLab/SalmonMicrobialGenomeAtlas_SMGA), a genome-scale metabolic model of Photobacterium phosphoreum: 5 reactions and 4 genes.
The model file names no subsystems; reactions are grouped by the subsystem or pathway that their identifiers have in BiGG, VMH, KEGG or MetaCyc, so a group may be only a fragment of its pathway.

- NADH + H+ + Crotonyl-CoA => NAD + Butyryl-CoA in the cytosol_0. Butanoyl-CoA:(acceptor) 2,3-oxidoreductase (EC 1.3.1.44, 1.3.8.1), encoded by Photobacterium_phosphoreum_A12_bc58__testmultiplegenomes.RAST.CDS.1868.
- L-Lysine + H+ => CO2 + Cadaverine in the cytosol_0. L lysine carboxy lyase cadaverine forming (EC 4.1.1.18), encoded by Photobacterium_phosphoreum_A12_bc58__testmultiplegenomes.RAST.CDS.1068.
- NADPH + O2 + L-Lysine => H2O + NADP + N6-Hydroxy-L-lysine in the cytosol_0. L-lysine,NADPH:oxygen oxidoreductase (6-hydroxylating) (EC 1.14.13.59), encoded by Photobacterium_phosphoreum_A12_bc58__testmultiplegenomes.RAST.CDS.3621 or Photobacterium_phosphoreum_A12_bc58__testmultiplegenomes.RAST.CDS.3621.
- 2-Oxo-6-aminocaproate => H2O + H+ + delta1-Piperideine-2-carboxylate in the cytosol_0. 6-Amino-2-oxohexanoate cyclation, encoded by unknown gene.
- L-Lysine <=> L-beta-Lysine in the cytosol_0. L-Lysine 2,3-aminomutase (EC 5.4.3.2), encoded by Photobacterium_phosphoreum_A12_bc58__testmultiplegenomes.RAST.CDS.869.

Genes: Photobacterium_phosphoreum_A12_bc58__testmultiplegenomes.RAST.CDS.1868, Photobacterium_phosphoreum_A12_bc58__testmultiplegenomes.RAST.CDS.1068, Photobacterium_phosphoreum_A12_bc58__testmultiplegenomes.RAST.CDS.3621, Photobacterium_phosphoreum_A12_bc58__testmultiplegenomes.RAST.CDS.869

Subsystem: Lysine degradation